Steroid biosynthesis in Manacus vitellinus

Class: Lipid metabolism. Proteins placed by automatic annotation (unreviewed entries).

Other members. Genes: N305_05552 (A0A093PQF3)
